# Protein homeostasis > ubiquitin-proteasome system > ubiquitin-fold protein deconjugation > RUB deconjugation > deneddylase activities > hydrolase (UCH1/2)

Organism: Olea europaea
Source: MapMan bin assignment (PLAZA 5.0)

Genes assigned to this bin (2):
- Oeu023907.2
- Oeu020448.1

Identifier: 19.2.3.3.2.1
Parent bin: Protein homeostasis > ubiquitin-proteasome system > ubiquitin-fold protein deconjugation > RUB deconjugation > deneddylase activities
